Organism: Jeotgalicoccus saudimassiliensis. Proteins placed by automatic annotation (unreviewed entries).

Member: glycerol-3-phosphate dehydrogenase [NAD(P)(+)] (EC 1.1.1.94); glycerol-3-phosphate dehydrogenase (NAD(+)) (EC 1.1.1.8). Genes: gpsA (BN1048_00851, A0A078M1Y8)
  sn-glycerol 3-phosphate + NAD(+) = dihydroxyacetone phosphate + NADH + H(+) [RHEA:11092]
  sn-glycerol 3-phosphate + NADP(+) = dihydroxyacetone phosphate + NADPH + H(+) [RHEA:11096]

Pathway: glycerophospholipid metabolism (membrane lipid metabolism) in Jeotgalicoccus saudimassiliensis.
